Organism: Alkalihalobacillus alcalophilus ATCC 27647 = CGMCC 1.3604. Proteins placed by automatic annotation (unreviewed entries).

Sub-pathway: L-kynurenine from L-tryptophan
Step 1 of 2: tryptophan 2,3-dioxygenase (EC 1.13.11.11). Genes: kynA (BALCAV_0216620, A0A094WF46)
  L-tryptophan + O2 = N-formyl-L-kynurenine [RHEA:24536]
Step 2 of 2: arylformamidase (EC 3.5.1.9). Genes: kynB (BALCAV_0216615, A0A094WK96)
  N-formyl-L-kynurenine + H2O = L-kynurenine + formate + H(+) [RHEA:13009]

Pathway: L-tryptophan degradation via kynurenine pathway (amino-acid degradation) in Alkalihalobacillus alcalophilus ATCC 27647 = CGMCC 1.3604.
